Target: Shisa9
Organism: Mus musculus (translated from human by orthology)
Identifier: Q9CZN4
Protein name: Protein shisa-9

Regulation collected from pathway and interaction resources:
- Ar (Androgen receptor) regulates transcription of Shisa9 [HTRIdb; PMID 20610535]